N(7)-methylguanine-tRNA biosynthesis in Electrophorus electricus

Class: tRNA modification. Proteins placed by automatic annotation (unreviewed entries).

Member: tRNA (guanine(46)-N(7))-methyltransferase (EC 2.1.1.33). Genes: METTL1 (A0A4W4G483)
  guanosine(46) in tRNA + S-adenosyl-L-methionine = N(7)-methylguanosine(46) in tRNA + S-adenosyl-L-homocysteine [RHEA:42708]
Other members. Genes: WDR4 (A0A4W4FI39)
